Pathway: Bacterial secretion system - Marisediminicola antarctica
KEGG pathway mant03070
Organism: Marisediminicola antarctica (Prokaryotes > Bacteria > Actinomycetota > Marisediminicola)
Derived from the reference map by orthology, which does not show that the pathway is active here.
Class: Environmental Information Processing > Membrane transport

Genes:
BHD05_10285: protein-export membrane protein SecD [K03072]
BHD05_10290: protein-export membrane protein SecF [K03074]
BHD05_00720: preprotein translocase subunit SecE [K03073]
BHD05_10655: preprotein translocase subunit SecG [K03075]
BHD05_04740: preprotein translocase subunit SecY [K03076]
BHD05_10280: hypothetical protein [K03210]
BHD05_01920: membrane protein insertase YidC [K03217]
BHD05_15225: preprotein translocase subunit SecA [K03070; EC 7.4.2.8]
BHD05_14525: signal recognition particle-docking protein FtsY [K03110]
BHD05_14505: signal recognition particle protein [K03106; EC 3.6.5.4]
BHD05_11355: hypothetical protein [K03116]
BHD05_06910: translocase [K03117]
BHD05_11360: twin arginine-targeting protein translocase TatC [K03118]
